Organism: Muricoccus pecuniae. Proteins placed by automatic annotation (unreviewed entries).

Sub-pathway: S-adenosyl-L-methionine from L-methionine
Step 1 of 1: methionine adenosyltransferase (EC 2.5.1.6). Genes: metK (FHS87_003218, A0A840YKU5)
  L-methionine + ATP + H2O = S-adenosyl-L-methionine + phosphate + diphosphate [RHEA:21080]

Pathway: S-adenosyl-L-methionine biosynthesis (amino-acid biosynthesis) in Muricoccus pecuniae.
